# Protein homeostasis > ubiquitin-proteasome system > ubiquitin-fold protein conjugation > ubiquitin conjugation (ubiquitylation) > ubiquitin-ligase E3 activities > RING-domain E3 ligase activities > E3 ubiquitin ligase (DA2)

Organism: Spirodela polyrhiza
Source: MapMan bin assignment (PLAZA 5.0)

Genes assigned to this bin (3):
- Spipo12G0051000
- Spipo18G0025400
- Spipo19G0010000

Identifier: 19.2.2.1.4.3.6
Parent bin: Protein homeostasis > ubiquitin-proteasome system > ubiquitin-fold protein conjugation > ubiquitin conjugation (ubiquitylation) > ubiquitin-ligase E3 activities > RING-domain E3 ligase activities
